# Arginine and proline metabolism - Gemmata massiliana
KEGG pathway gms00330
Organism: Gemmata massiliana (Prokaryotes > Bacteria > Planctomycetota > Gemmata)
Projected from a reference pathway through KEGG orthologs, so not all of it need apply to this organism.
Class: Metabolism > Amino acid metabolism

Proline biosynthesis, glutamate => proline (module M00015, complete in this genome)
(1) L-Glutamate => L-Glutamyl 5-phosphate. ATP + L-Glutamate <=> ADP + L-Glutamyl 5-phosphate (R00239, EC 2.7.2.11). Catalysed by glutamate 5-kinase: SOIL9_34290.
(2) L-Glutamyl 5-phosphate => L-Glutamate 5-semialdehyde. L-Glutamate 5-semialdehyde + Orthophosphate + NADP+ <=> L-Glutamyl 5-phosphate + NADPH + H+ (R03313, EC 1.2.1.41). Catalysed by glutamate-5-semialdehyde dehydrogenase: SOIL9_34390.
(3) L-Glutamate 5-semialdehyde <=> (S)-1-Pyrroline-5-carboxylate. L-Glutamate 5-semialdehyde <=> (S)-1-Pyrroline-5-carboxylate + H2O (R03314). Non-enzymatic.
(4) (S)-1-Pyrroline-5-carboxylate <=> L-Proline. L-Proline + NADP+ <=> (S)-1-Pyrroline-5-carboxylate + NADPH + H+ (R01251, EC 1.5.1.2). Catalysed by pyrroline-5-carboxylate reductase: SOIL9_00610.

Proline degradation, proline => glutamate (module M00970, complete in this genome)
(1) L-Proline => (S)-1-Pyrroline-5-carboxylate. L-Proline + Quinone <=> (S)-1-Pyrroline-5-carboxylate + Hydroquinone (R01253, EC 1.5.5.2). Catalysed by RHH-type transcriptional regulator, proline utilization regulon repressor / proline dehydrogenase / delta 1-pyrroline-5-carboxylate dehydrogenase: SOIL9_57740.
(2) (S)-1-Pyrroline-5-carboxylate <=> L-Glutamate 5-semialdehyde. L-Glutamate 5-semialdehyde <=> (S)-1-Pyrroline-5-carboxylate + H2O (R03314). Non-enzymatic.
(3) L-Glutamate 5-semialdehyde => L-Glutamate. L-Glutamate 5-semialdehyde + NADP+ + H2O <=> L-Glutamate + NADPH + H+ (R13148, EC 1.2.1.88). Catalysed by RHH-type transcriptional regulator, proline utilization regulon repressor / proline dehydrogenase / delta 1-pyrroline-5-carboxylate dehydrogenase: SOIL9_57740.

Polyamine biosynthesis, arginine => agmatine => putrescine => spermidine (module M00133, partly present)
(1) L-Arginine => Agmatine. L-Arginine <=> Agmatine + CO2 (R00566, EC 4.1.1.19). Catalysed by arginine decarboxylase: SOIL9_70770.
(2) Agmatine => Putrescine. Agmatine + H2O <=> Putrescine + Urea (R01157, EC 3.5.3.11). Catalysed by agmatinase: SOIL9_54860.
(3) New starting compound: S-Adenosyl-L-methionine => S-Adenosylmethioninamine. Reaction R00178. No gene is listed for this step.
(4) S-Adenosylmethioninamine + Putrescine => Spermidine. Reaction R01920. No gene is listed for this step.

Further reactions
  N4-Acetylaminobutanal => 4-Acetamidobutanoate. N4-Acetylaminobutanal + NAD+ + H2O <=> 4-Acetamidobutanoate + NADH + H+ (R05050, EC 1.2.1.3). Catalysed by aldehyde dehydrogenase (NAD+): SOIL9_59540, SOIL9_82990.
  (S)-1-Pyrroline-5-carboxylate <=> L-Proline. L-Proline + NAD+ <=> (S)-1-Pyrroline-5-carboxylate + NADH + H+ (R01248, EC 1.5.1.2). Catalysed by pyrroline-5-carboxylate reductase: SOIL9_00610.
  L-Arginine => L-Ornithine. L-Arginine + 2 H2O <=> L-Ornithine + CO2 + 2 Ammonia (R13308, EC 3.5.3.27). Catalysed by arginine dihydrolase: SOIL9_62010.
  Agmatine => N-Carbamoylputrescine. Agmatine + H2O <=> N-Carbamoylputrescine + Ammonia (R01416, EC 3.5.3.12). Catalysed by agmatine deiminase: SOIL9_51220.
  N-Carbamoylputrescine => Putrescine. N-Carbamoylputrescine + H2O <=> Putrescine + CO2 + Ammonia (R01152, EC 3.5.1.53). Catalysed by N-carbamoylputrescine amidase: SOIL9_03110, SOIL9_38690.
  4-Aminobutyraldehyde => 4-Aminobutanoate. 4-Aminobutyraldehyde + NADP+ + H2O <=> 4-Aminobutanoate + NADPH + H+ (R01986, EC 1.2.1.3). Catalysed by aldehyde dehydrogenase (NAD+): SOIL9_59540, SOIL9_82990.
  4-Aminobutyraldehyde => 4-Aminobutanoate. 4-Aminobutyraldehyde + NAD+ + H2O <=> 4-Aminobutanoate + NADH + H+ (R02549, EC 1.2.1.3). Catalysed by aldehyde dehydrogenase (NAD+): SOIL9_59540, SOIL9_82990.
  Creatinine <=> Creatine. Creatinine + H2O <=> Creatine (R01884, EC 3.5.2.10). Catalysed by creatinine amidohydrolase: SOIL9_12610, SOIL9_52920, SOIL9_70730.
  L-Glutamate 5-semialdehyde => L-Glutamate. L-Glutamate 5-semialdehyde + NAD+ + H2O <=> L-Glutamate + NADH + H+ (R00245, EC 1.2.1.88). Catalysed by RHH-type transcriptional regulator, proline utilization regulon repressor / proline dehydrogenase / delta 1-pyrroline-5-carboxylate dehydrogenase: SOIL9_57740.
  (S)-1-Pyrroline-5-carboxylate => L-Glutamate. (S)-1-Pyrroline-5-carboxylate + NAD+ + 2 H2O <=> L-Glutamate + NADH + H+ (R00707, EC 1.2.1.88). Catalysed by RHH-type transcriptional regulator, proline utilization regulon repressor / proline dehydrogenase / delta 1-pyrroline-5-carboxylate dehydrogenase: SOIL9_57740.
  L-1-Pyrroline-3-hydroxy-5-carboxylate => Hydroxyproline. Hydroxyproline + NAD+ <=> L-1-Pyrroline-3-hydroxy-5-carboxylate + NADH + H+ (R03291, EC 1.5.1.2). Catalysed by pyrroline-5-carboxylate reductase: SOIL9_00610.
  L-1-Pyrroline-3-hydroxy-5-carboxylate => Hydroxyproline. Hydroxyproline + NADP+ <=> L-1-Pyrroline-3-hydroxy-5-carboxylate + NADPH + H+ (R03293, EC 1.5.1.2). Catalysed by pyrroline-5-carboxylate reductase: SOIL9_00610.
  L-4-Hydroxyglutamate semialdehyde => L-erythro-4-Hydroxyglutamate. L-erythro-4-Hydroxyglutamate + NADH + H+ <=> L-4-Hydroxyglutamate semialdehyde + NAD+ + H2O (R05051, EC 1.2.1.88). Catalysed by RHH-type transcriptional regulator, proline utilization regulon repressor / proline dehydrogenase / delta 1-pyrroline-5-carboxylate dehydrogenase: SOIL9_57740.
  L-erythro-4-Hydroxyglutamate => (4R)-4-Hydroxy-2-oxoglutarate. L-erythro-4-Hydroxyglutamate + 2-Oxoglutarate <=> (4R)-4-Hydroxy-2-oxoglutarate + L-Glutamate (R05052, EC 2.6.1.1). Catalysed by aspartate aminotransferase: SOIL9_21630, SOIL9_51030, SOIL9_69580.
  L-1-Pyrroline-3-hydroxy-5-carboxylate => L-erythro-4-Hydroxyglutamate. L-1-Pyrroline-3-hydroxy-5-carboxylate + NAD+ + 2 H2O <=> L-erythro-4-Hydroxyglutamate + NADH + H+ (R04444, EC 1.2.1.88). Catalysed by RHH-type transcriptional regulator, proline utilization regulon repressor / proline dehydrogenase / delta 1-pyrroline-5-carboxylate dehydrogenase: SOIL9_57740.
  L-1-Pyrroline-3-hydroxy-5-carboxylate => L-erythro-4-Hydroxyglutamate. L-1-Pyrroline-3-hydroxy-5-carboxylate + NADP+ + 2 H2O <=> L-erythro-4-Hydroxyglutamate + NADPH + H+ (R04445, EC 1.2.1.88). Catalysed by RHH-type transcriptional regulator, proline utilization regulon repressor / proline dehydrogenase / delta 1-pyrroline-5-carboxylate dehydrogenase: SOIL9_57740.
  cis-3-Hydroxy-L-proline => 1-Pyrroline-2-carboxylate. cis-3-Hydroxy-L-proline <=> 1-Pyrroline-2-carboxylate + H2O (R11625, EC 4.2.1.171). Catalysed by cis-L-3-hydroxyproline dehydratase: SOIL9_51450.

Other genes on the map
  SOIL9_55930: Uncharacterized protein OS=Planctomyces maris DSM 8797 GN=PM8797T_00277 PE=4 SV=1: Saccharop_dh_N [K28013; EC 4.3.1.12]

Modules complete in this genome
  Proline biosynthesis, glutamate => proline (M00015)
  Proline degradation, proline => glutamate (M00970)
